MST1R
Organism: Macaca mulatta

Ligands in cell-cell communication lists:
- MST1: listed by ConnectomeDB2025; inferred from the human pair; PMID 8062829, 9045873